Pathway: Chloroalkane and chloroalkene degradation - Martelella sp. AD-3
KEGG pathway maad00625
Organism: Martelella sp. AD-3 (Prokaryotes > Bacteria > Alphaproteobacteria > Martelella)
Derived from the reference map by orthology, which does not show that the pathway is active here.
Class: Metabolism > Xenobiotics biodegradation and metabolism

## Reactions
Chloroacetaldehyde => Chloroacetic acid. Chloroacetaldehyde + NAD+ + H2O <=> Chloroacetic acid + NADH + H+ (R05286, EC 1.2.1.3). Catalysed by aldehyde dehydrogenase (NAD+): AZF01_03355, AZF01_14455, AZF01_07225.
Chloroacetic acid => Glycolate. Chloroacetic acid + H2O <=> Glycolate + Hydrochloric acid (R05287, EC 3.8.1.2). Catalysed by 2-haloacid dehalogenase: AZF01_14595.
trans-3-Chloro-2-propene-1-ol => trans-3-Chloroallyl aldehyde. trans-3-Chloro-2-propene-1-ol + NAD+ <=> trans-3-Chloroallyl aldehyde + NADH + H+ (R05233, EC 1.1.1.1). Catalysed by S-(hydroxymethyl)glutathione dehydrogenase / alcohol dehydrogenase: AZF01_09050; acetaldehyde dehydrogenase / alcohol dehydrogenase: AZF01_01070.
trans-3-Chloroallyl aldehyde => trans-3-Chloroacrylic acid. trans-3-Chloroallyl aldehyde + H2O <=> trans-3-Chloroacrylic acid + 2 H+ (R05237, EC 1.2.1.3). Catalysed by aldehyde dehydrogenase (NAD+): AZF01_03355, AZF01_14455, AZF01_07225.
cis-3-Chloro-2-propene-1-ol => cis-3-Chloroallyl aldehyde. cis-3-Chloro-2-propene-1-ol + NAD+ <=> cis-3-Chloroallyl aldehyde + NADH + H+ (R05234, EC 1.1.1.1). Catalysed by S-(hydroxymethyl)glutathione dehydrogenase / alcohol dehydrogenase: AZF01_09050; acetaldehyde dehydrogenase / alcohol dehydrogenase: AZF01_01070.
cis-3-Chloroallyl aldehyde => cis-3-Chloroacrylic acid. cis-3-Chloroallyl aldehyde + H2O <=> cis-3-Chloroacrylic acid + 2 H+ (R05238, EC 1.2.1.3). Catalysed by aldehyde dehydrogenase (NAD+): AZF01_03355, AZF01_14455, AZF01_07225.
